Organism: Spirodela polyrhiza
Source: MapMan bin assignment (PLAZA 5.0)

Genes assigned to this bin (6):
Spipo0G0049200, Spipo14G0016200, Spipo15G0043400, Spipo24G0027400, Spipo2G0011700, Spipo6G0018800

MapMan bin: Chromatin organisation > post-translational histone modification > histone phosphorylation > protein kinase (MLK)
Identifier: 12.3.5.2
Parent bin: Chromatin organisation > post-translational histone modification > histone phosphorylation
